# Cysteine and methionine metabolism - Clostridium pasteurianum DSM 525 = ATCC 6013
KEGG pathway cpat00270
Organism: Clostridium pasteurianum DSM 525 = ATCC 6013 (Prokaryotes > Bacteria > Clostridia > Clostridium)
Projected from a reference pathway through KEGG orthologs, so not all of it need apply to this organism.
Class: Metabolism > Amino acid metabolism

Cysteine and methionine are sulfur-containing amino acids. Cysteine is synthesized from serine through different pathways in different organism groups. In bacteria and plants, cysteine is converted from serine (via acetylserine) by transfer of hydrogen sulfide. In animals, methionine-derived homocysteine is used as sulfur source and its condensation product with serine (cystathionine) is converted to cysteine. Cysteine is metabolized to pyruvate in multiple routes. Methionine is an essential amino acid, which animals cannot synthesize. In bacteria and plants, methionine is synthesized from aspartate. S-Adenosylmethionine (SAM), synthesized from methionine and ATP, is a methyl group donor in many important transfer reactions including DNA methylation for regulation of gene expression. SAM may also be used to regenerate methionine in the methionine salvage pathway.

## Methionine biosynthesis, aspartate => homoserine => methionine (module M00017, complete in this genome)
Step 1: L-Aspartate => 4-Phospho-L-aspartate. ATP + L-Aspartate <=> ADP + 4-Phospho-L-aspartate (R00480, EC 2.7.2.4). Catalysed by aspartate kinase: CLPA_c01040, lysC (CLPA_c12320), dapG (CLPA_c32920).
Step 2: 4-Phospho-L-aspartate => L-Aspartate 4-semialdehyde. L-Aspartate 4-semialdehyde + Orthophosphate + NADP+ <=> 4-Phospho-L-aspartate + NADPH + H+ (R02291, EC 1.2.1.11). Catalysed by aspartate-semialdehyde dehydrogenase: asd (CLPA_c39050).
Step 3: L-Aspartate 4-semialdehyde <=> L-Homoserine. L-Homoserine + NAD+ <=> L-Aspartate 4-semialdehyde + NADH + H+ (R01773, EC 1.1.1.3). Catalysed by homoserine dehydrogenase: hom (CLPA_c14070). Alternatively: L-Homoserine + NADP+ <=> L-Aspartate 4-semialdehyde + NADPH + H+ (R01775, EC 1.1.1.3). Catalysed by homoserine dehydrogenase: hom.
Step 4: L-Homoserine <=> O-Succinyl-L-homoserine. Succinyl-CoA + L-Homoserine <=> CoA + O-Succinyl-L-homoserine (R01777, EC 2.3.1.46). Catalysed by homoserine O-succinyltransferase/O-acetyltransferase: metA1 (CLPA_c26990), metA2 (CLPA_c35990).
Step 5: O-Succinyl-L-homoserine => L-Cystathionine. O-Succinyl-L-homoserine + L-Cysteine <=> L-Cystathionine + Succinate (R03260, EC 2.5.1.48). Catalysed by cystathionine gamma-synthase: metC4 (CLPA_c26360).
Step 6: From the product of step 3: L-Homoserine => O-Phospho-L-homoserine. ATP + L-Homoserine <=> ADP + O-Phospho-L-homoserine (R01771, EC 2.7.1.39). Catalysed by homoserine kinase: thrB (CLPA_c14080).
Step 7: O-Phospho-L-homoserine => L-Cystathionine. Reaction R13363. No gene is listed for this step.
Step 8: L-Cystathionine => L-Homocysteine. L-Cystathionine + H2O <=> L-Homocysteine + Ammonia + Pyruvate (R01286, EC 4.4.1.13). Catalysed by cysteine-S-conjugate beta-lyase: metC3 (CLPA_c26350), mccB (CLPA_c32590); cysteine-S-conjugate beta-lyase: patB (CLPA_c13060).
Step 9: L-Homocysteine => L-Methionine. 5-Methyltetrahydrofolate + L-Homocysteine <=> Tetrahydrofolate + L-Methionine (R00946, EC 2.1.1.13). Catalysed by 5-methyltetrahydrofolate--homocysteine methyltransferase: metH (CLPA_c25080).

## Cysteine biosynthesis, serine => cysteine (module M00021, complete in this genome)
Step 1: L-Serine <=> O-Acetyl-L-serine. L-Serine + Acetyl-CoA <=> O-Acetyl-L-serine + CoA (R00586, EC 2.3.1.30). Catalysed by serine O-acetyltransferase: cysE (CLPA_c13250).
Step 2: O-Acetyl-L-serine + Hydrogen sulfide => L-Cysteine. O-Acetyl-L-serine + Hydrogen sulfide <=> L-Cysteine + Acetate (R00897, EC 2.5.1.47). Catalysed by cysteine synthase: cysK1 (CLPA_c16200), mccA (CLPA_c32580), cysK3 (CLPA_c33690), cysK2 (CLPA_c33820).

## Cysteine biosynthesis, methionine => cysteine (module M00609, partly present)
Step 1: L-Methionine => S-Adenosyl-L-methionine. Orthophosphate + Diphosphate + S-Adenosyl-L-methionine <=> ATP + L-Methionine + H2O (R00177, EC 2.5.1.6). Catalysed by S-adenosylmethionine synthetase: metK1 (CLPA_c33460), metK2 (CLPA_c35460).
Step 2: S-Adenosyl-L-methionine => S-Adenosyl-L-homocysteine. Reaction R10404. No gene is listed for this step.
Step 3: S-Adenosyl-L-homocysteine => S-Ribosyl-L-homocysteine. S-Adenosyl-L-homocysteine + H2O <=> S-Ribosyl-L-homocysteine + Adenine (R00194, EC 3.2.2.9). Catalysed by adenosylhomocysteine nucleosidase: mtnN (CLPA_c18670).
Step 4: S-Ribosyl-L-homocysteine => L-Homocysteine. S-Ribosyl-L-homocysteine <=> (S)-4,5-Dihydroxypentane-2,3-dione + L-Homocysteine (R01291, EC 4.4.1.21). Catalysed by S-ribosylhomocysteine lyase: luxS (CLPA_c23670).
Step 5: L-Homocysteine => L-Cystathionine. Reaction R10305. No gene is listed for this step.
Step 6: L-Cystathionine <=> L-Cysteine. Reaction R01001. No gene is listed for this step.

## Further reactions
* S-Adenosyl-L-methionine => S-Adenosylmethioninamine. S-Adenosyl-L-methionine + H+ <=> S-Adenosylmethioninamine + CO2 (R00178, EC 4.1.1.50). Catalysed by S-adenosylmethionine decarboxylase: speD (CLPA_c32930).
* S-Adenosylmethioninamine => 5'-Methylthioadenosine. S-Adenosylmethioninamine + Putrescine <=> 5'-Methylthioadenosine + Spermidine (R01920, EC 2.5.1.16). Catalysed by spermidine synthase: speE (CLPA_c17230).
* 5'-Methylthioadenosine => 5-Methylthio-D-ribose. 5'-Methylthioadenosine + H2O <=> Adenine + 5-Methylthio-D-ribose (R01401, EC 3.2.2.9). Catalysed by adenosylhomocysteine nucleosidase: mtnN.
* 5'-Methylthioadenosine => S-Methyl-5-thio-D-ribose 1-phosphate. 5'-Methylthioadenosine + Orthophosphate <=> Adenine + S-Methyl-5-thio-D-ribose 1-phosphate (R01402, EC 2.4.2.28). Catalysed by purine-nucleoside/S-methyl-5'-thioadenosine phosphorylase / adenosine deaminase: CLPA_c21280.
* 2-Hydroxy-3-keto-5-methylthiopentenyl-1-phosphate => 1,2-Dihydroxy-5-(methylthio)pent-1-en-3-one. 2-Hydroxy-3-keto-5-methylthiopentenyl-1-phosphate + H2O <=> 1,2-Dihydroxy-5-(methylthio)pent-1-en-3-one + Orthophosphate (R07394, EC 3.1.3.87). Catalysed by 2-hydroxy-3-keto-5-methylthiopentenyl-1-phosphate phosphatase: CLPA_c35800.
* S-Adenosyl-L-methionine => S-Adenosyl-L-homocysteine. S-Adenosyl-L-methionine + DNA cytosine <=> S-Adenosyl-L-homocysteine + 5-Methylcytosine in DNA (R04858, EC 2.1.1.37). Catalysed by DNA (cytosine-5)-methyltransferase 1: bepIM (CLPA_c05910).
* Methanethiol => L-Methionine. O-Acetyl-L-homoserine + Methanethiol <=> L-Methionine + Acetate (R00651, EC 2.5.1.49). Catalysed by O-acetylhomoserine (thiol)-lyase: mdeA1 (CLPA_c26980), mdeA2 (CLPA_c33520), mdeA3 (CLPA_c33660), mdeA4 (CLPA_c35280).
* L-Homoserine => O-Acetyl-L-homoserine. Acetyl-CoA + L-Homoserine <=> CoA + O-Acetyl-L-homoserine (R01776, EC 2.3.1.31). Catalysed by homoserine O-succinyltransferase/O-acetyltransferase: metA1, metA2.
* O-Acetyl-L-homoserine => L-Homocysteine. O-Acetyl-L-homoserine + Hydrogen sulfide <=> L-Homocysteine + Acetate (R01287, EC 2.5.1.49). Catalysed by O-acetylhomoserine (thiol)-lyase: mdeA1, mdeA2, mdeA3, mdeA4.
* O-Acetyl-L-homoserine => L-Homocysteine. O-Acetyl-L-homoserine + Thiosulfate + Thioredoxin + H+ <=> L-Homocysteine + Sulfite + Thioredoxin disulfide + Acetate (R02026). Catalysed by cystathionine gamma-synthase: metC4; O-acetylhomoserine (thiol)-lyase: mdeA1, mdeA2, mdeA3, mdeA4.
* O-Acetyl-L-homoserine => L-Cystathionine. O-Acetyl-L-homoserine + L-Cysteine <=> L-Cystathionine + Acetate (R03217, EC 2.5.1.48). Catalysed by cystathionine gamma-synthase: metC4.
* O-Succinyl-L-homoserine => 2-Oxobutanoate. O-Succinyl-L-homoserine + H2O <=> 2-Oxobutanoate + Succinate + Ammonia (R00999, EC 2.5.1.48). Catalysed by cystathionine gamma-synthase: metC4.
* 2-Oxobutanoate <=> (S)-2-Aminobutanoate. (S)-2-Aminobutanoate + 2-Oxoglutarate <=> 2-Oxobutanoate + L-Glutamate (R10991, EC 2.6.1.42). Catalysed by branched-chain amino acid aminotransferase: CLPA_c17530, ilvE (CLPA_c39290).
* O-Succinyl-L-homoserine => L-Homocysteine. O-Succinyl-L-homoserine + Hydrogen sulfide <=> L-Homocysteine + Succinate (R01288, EC 2.5.1.48). Catalysed by cystathionine gamma-synthase: metC4.
* L-Cysteine <=> Pyruvate. L-Cysteine + H2O <=> Hydrogen sulfide + Pyruvate + Ammonia (R00782, EC 4.4.1.13). Catalysed by cysteine-S-conjugate beta-lyase: metC3, mccB; cysteine-S-conjugate beta-lyase: patB.
* 3-Sulfino-L-alanine => 3-Sulfinylpyruvate. 3-Sulfino-L-alanine + 2-Oxoglutarate <=> 3-Sulfinylpyruvate + L-Glutamate (R02619, EC 2.6.1.1). Catalysed by aspartate aminotransferase: CLPA_c20210; aspartate aminotransferase: CLPA_c29510.
* Mercaptopyruvate => 3-Mercaptolactate. 3-Mercaptolactate + NAD+ <=> Mercaptopyruvate + NADH + H+ (R03104, EC 1.1.1.27). Catalysed by L-lactate dehydrogenase: ldh1 (CLPA_c17540), ldh (CLPA_c27630).
* L-Cysteine <=> Mercaptopyruvate. L-Cysteine + 2-Oxoglutarate <=> Mercaptopyruvate + Glutamate (R00896, EC 2.6.1.1). Catalysed by aspartate aminotransferase: CLPA_c20210; aspartate aminotransferase: CLPA_c29510.
* L-Cysteate <=> 3-Sulfopyruvate. L-Cysteate + 2-Oxoglutarate <=> 3-Sulfopyruvate + L-Glutamate (R02433, EC 2.6.1.1). Catalysed by aspartate aminotransferase: CLPA_c20210; aspartate aminotransferase: CLPA_c29510.
* L-Cystine => Thiocysteine. L-Cystine + H2O <=> Pyruvate + Ammonia + Thiocysteine (R02408, EC 4.4.1.13). Catalysed by cysteine-S-conjugate beta-lyase: metC3, mccB; cysteine-S-conjugate beta-lyase: patB.
* L-Serine => Dehydroalanine. L-Serine <=> Dehydroalanine + H2O (R00590, EC 4.3.1.17). Catalysed by L-serine dehydratase: sdhB (CLPA_c13120), sdhA (CLPA_c13130).
* 3-Phosphonooxypyruvate <=> 3-Phospho-D-glycerate. 3-Phospho-D-glycerate + NAD+ <=> 3-Phosphonooxypyruvate + NADH + H+ (R01513, EC 1.1.1.95). Catalysed by D-3-phosphoglycerate dehydrogenase / 2-oxoglutarate reductase: CLPA_c00180, serA (CLPA_c31550).
* O-Phospho-L-serine => L-Cysteine. O-Phospho-L-serine + Hydrogen sulfide <=> L-Cysteine + Orthophosphate (R07274, EC 2.5.1.47). Catalysed by cysteine synthase: cysK1, mccA, cysK3, cysK2.

## Compounds on the reference map, across all species
S-Adenosyl-L-methionine; S-Adenosyl-L-homocysteine; Pyruvate; L-Alanine; L-Aspartate; Glutathione; Sulfate; L-Serine; L-Methionine; Sulfite; L-Cysteine; 2-Oxobutanoate; L-Homocysteine; 5'-Methylthioadenosine; 3-Phospho-D-glycerate; L-Homoserine; Hydrogen sulfide; Methanethiol; L-Aspartate 4-semialdehyde; L-Cystine; L-Cysteate; 3-Sulfino-L-alanine; D-Cysteine; Mercaptopyruvate; O-Acetyl-L-serine; O-Phospho-L-serine; O-Acetyl-L-homoserine; O-Phospho-L-homoserine; O-Succinyl-L-homoserine; S-Adenosylmethioninamine; 4-Methylthio-2-oxobutanoic acid; 1-Aminocyclopropane-1-carboxylate; L-Homocystine; Thiocysteine; Dehydroalanine; L-Cystathionine; (S)-2-Aminobutanoate; L-Methionine S-oxide; 4-Phospho-L-aspartate; 5-Methylthio-D-ribose; N-Formylmethionine; 3-Phosphonooxypyruvate; S-Inosyl-L-homocysteine; S-Ribosyl-L-homocysteine; S-Methyl-5-thio-D-ribose 1-phosphate; S-Methyl-5-thio-D-ribulose 1-phosphate; Nicotianamine; Aminoacyl-L-methionine; S-Glutathionyl-L-cysteine; 3-Sulfinylpyruvate; 3-Sulfopyruvate; 3-Mercaptolactate; S-Sulfo-L-cysteine; Ethylene; 3-(Methylthio)propanoate; Sulfur dioxide; 1-Deoxy-D-xylulose 5-phosphate; HSO3-; (S)-3-Sulfolactate; (2R)-3-Sulfolactate; 1,2-Dihydroxy-5-(methylthio)pent-1-en-3-one; 2,3-Diketo-5-methylthiopentyl-1-phosphate; 2-Hydroxy-3-keto-5-methylthiopentenyl-1-phosphate; N-Acyl-L-homoserine lactone; 5'-S-Methyl-5'-thioinosine; gamma-L-Glutamyl-L-2-aminobutyrate; Ophthalmate; S-Methyl-1-thio-D-xylulose 5-phosphate

## Modules complete in this genome
* Cysteine biosynthesis, serine => cysteine (M00021)
* Methionine biosynthesis, aspartate => homoserine => methionine (M00017)

## Related pathways
* Glycolysis / Gluconeogenesis; Alanine, aspartate and glutamate metabolism; Glycine, serine and threonine metabolism; Valine, leucine and isoleucine biosynthesis; Taurine and hypotaurine metabolism; Glutathione metabolism; Pyruvate metabolism; Propanoate metabolism; Pantothenate and CoA biosynthesis; Terpenoid backbone biosynthesis; Sulfur metabolism
